Organism: Agaricus bisporus var. burnettii JB137-S8. Proteins placed by automatic annotation (unreviewed entries).

Sub-pathway: S-adenosyl-L-methionine from L-methionine
Step 1 of 1: methionine adenosyltransferase (EC 2.5.1.6). Genes: AGABI1DRAFT_111048 (K5Y3B0)
  L-methionine + ATP + H2O = S-adenosyl-L-methionine + phosphate + diphosphate [RHEA:21080]

Not placed at a step:
Other members. Genes: AGABI1DRAFT_61940 (K5X2F8)

Pathway: S-adenosyl-L-methionine biosynthesis (amino-acid biosynthesis) in Agaricus bisporus var. burnettii JB137-S8.
